One subsystem of AGORA2 Anaerotruncus colihominis ERR2221105, a genome-scale metabolic model of Anaerotruncus colihominis ERR2221105, version 2.01: 15 reactions and 13 genes.

1. Cytosine Deaminase, EC 3.5.4.1
   cytosine + H2O + H+ → Ammonium + uracil  (cytosol)
   Genes: ERR2221105.contigs.RAST.CDS.3482 or ERR2221105.contigs.RAST.CDS.1455 or ERR2221105.contigs.RAST.CDS.3830 or ERR2221105.contigs.RAST.CDS.973
   Rhea 20608; KEGG R00974; MetaNetX MNXR96927

2. Pyrimidine-Nucleoside Phosphorylase (Uracil), EC 2.4.2.2, 2.4.2.3
   phosphate + Uridine ⇌ alpha-D-Ribose 1-phosphate + uracil  (cytosol)
   Genes: ERR2221105.contigs.RAST.CDS.1228 or (ERR2221105.contigs.RAST.CDS.2119 or ERR2221105.contigs.RAST.CDS.2823 or ERR2221105.contigs.RAST.CDS.1315)
   Rhea 24391; KEGG R01876; MetaNetX MNXR103377

3. pyrimidine nucleoside phosphorylase cytosine, EC 2.4.2.2
   cytosine + alpha-D-Ribose 1-phosphate ⇌ Cytidine + phosphate  (cytosol)
   Genes: ERR2221105.contigs.RAST.CDS.1228
   MetaNetX MNXR4547

4. Cytidine Deaminase, EC 3.5.4.5
   Cytidine + H2O + H+ → Ammonium + Uridine  (cytosol)
   Genes: ERR2221105.contigs.RAST.CDS.3594
   Rhea 16072; KEGG R01878; MetaNetX MNXR97039

5. DCMP Deaminase, EC 3.5.4.12
   dCMP + H2O + H+ ⇌ dUMP + Ammonium  (cytosol)
   Genes: ERR2221105.contigs.RAST.CDS.1083
   Rhea 22927; KEGG R01663; MetaNetX MNXR97185

6. 5-Nucleotidase (dUMP), EC 3.1.3.5, 3.1.3.89
   dUMP + H2O → Deoxyuridine + phosphate  (cytosol)
   Genes: ERR2221105.contigs.RAST.CDS.817
   Rhea 29358; KEGG R02102; MetaNetX MNXR102028

7. Dihydropyrimidinase (5, 6-Dihydrouracil), EC 3.5.2.2
   5,6-dihydrouracil + H2O → N-carbamoyl-beta-alaninate + H+  (cytosol)
   Genes: ERR2221105.contigs.RAST.CDS.525
   Rhea 16124; KEGG R02269; MetaNetX MNXR97432

8. Dihydropyrimidinase (Dihydrothymine), EC 3.5.2.2
   5,6-dihydrothymine + H2O → 3-Ureidoisobutyrate + H+  (cytosol)
   Genes: ERR2221105.contigs.RAST.CDS.525
   MetaNetX MNXR97433

9. DUTP Diphosphatase, EC 3.6.1.-, 3.6.1.23, 3.6.1.9
   dUTP + H2O → dUMP + H+ + Diphosphate  (cytosol)
   Genes: ERR2221105.contigs.RAST.CDS.3552
   Rhea 10251; KEGG R02100; MetaNetX MNXR97822

10. 5-Methylcytosine aminohydrolase, EC 3.5.4.1
   5-Methylcytosine + H2O + H+ → Ammonium + Thymine  (cytosol)
   Genes: ERR2221105.contigs.RAST.CDS.973 or ERR2221105.contigs.RAST.CDS.3830 or ERR2221105.contigs.RAST.CDS.1455 or ERR2221105.contigs.RAST.CDS.3482
   MetaNetX MNXR83288

11. 5-Nucleotidase (UMP), EC 3.1.3.5
   H2O + UMP → phosphate + Uridine  (cytosol)
   Genes: ERR2221105.contigs.RAST.CDS.817
   Rhea 29362; KEGG R00963; MetaNetX MNXR102032

12. 5-Nucleotidase (dCMP), EC 3.1.3.5, 3.1.3.89
   dCMP + H2O → Deoxycytidine + phosphate  (cytosol)
   Genes: ERR2221105.contigs.RAST.CDS.817
   Rhea 29366; KEGG R01664; MetaNetX MNXR102033

13. Deoxycytidine Deaminase, EC 3.5.4.5
   Deoxycytidine + H2O + H+ → Deoxyuridine + Ammonium  (cytosol)
   Genes: ERR2221105.contigs.RAST.CDS.3594
   Rhea 13436; KEGG R02485; MetaNetX MNXR97207

14. 5-Nucleotidase (CMP), EC 3.1.3.5, 3.1.3.91
   CMP + H2O → Cytidine + phosphate  (cytosol)
   Genes: ERR2221105.contigs.RAST.CDS.817
   Rhea 29370; KEGG R00511; MetaNetX MNXR102034

15. 5-Nucleotidase (dTMP), EC 3.1.3.35, 3.1.3.5, 3.1.3.89
   dTMP + H2O → phosphate + Thymidine  (cytosol)
   Genes: ERR2221105.contigs.RAST.CDS.817
   Rhea 11083; KEGG R01569; MetaNetX MNXR102035

Subsystem: Pyrimidine catabolism